Pyruvate fermentation in Streptomyces indicus

Class: Fermentation. Proteins placed by automatic annotation (unreviewed entries).

Sub-pathway: formate from pyruvate
Step 1 of 1: formate C-acetyltransferase (EC 2.3.1.54). Genes: SAMN05421806_117125 (A0A1G9H043)
  formate + acetyl-CoA = pyruvate + CoA [RHEA:11844]
